Organism: Marchantia polymorpha
Source: MapMan bin assignment (PLAZA 5.0)

Genes assigned to this bin (1):
- Mapoly0024s0112

MapMan bin: Protein translocation > nucleus > nucleocytoplasmic transport > nuclear pore complex (NPC) > outer ring > scaffold nucleoporin (NUP107)
Identifier: 23.5.1.1.1.2
Parent bin: Protein translocation > nucleus > nucleocytoplasmic transport > nuclear pore complex (NPC) > outer ring
